L-methionine biosynthesis via de novo pathway in Actinoplanes philippinensis

Class: Amino-acid biosynthesis. Proteins placed by automatic annotation (unreviewed entries).

Sub-pathway: L-homoserine from L-aspartate
Step 1 of 3: aspartate kinase (EC 2.7.2.4). Genes: SAMN05421541_11219 (A0A1I2JB68)
  L-aspartate + ATP = 4-phospho-L-aspartate + ADP [RHEA:23776]
Step 2 of 3: aspartate-semialdehyde dehydrogenase (EC 1.2.1.11). Genes: asd (SAMN05421541_102585, A0A1I2BXV4), asd (SAMN05421541_11220, A0A1I2JAB4)
  L-aspartate 4-semialdehyde + phosphate + NADP(+) = 4-phospho-L-aspartate + NADPH + H(+) [RHEA:24284]
Step 3 of 3: homoserine dehydrogenase (EC 1.1.1.3). Genes: SAMN05421541_111140 (A0A1I2J5Z8)
  L-homoserine + NAD(+) = L-aspartate 4-semialdehyde + NADH + H(+) [RHEA:15757]
  L-homoserine + NADP(+) = L-aspartate 4-semialdehyde + NADPH + H(+) [RHEA:15761]

Sub-pathway: L-methionine from L-homocysteine (MetH route)
Step 1 of 1: methionine synthase (EC 2.1.1.13). Genes: SAMN05421541_102132 (A0A1I2B685)
  (6S)-5-methyl-5,6,7,8-tetrahydrofolate + L-homocysteine = (6S)-5,6,7,8-tetrahydrofolate + L-methionine [RHEA:11172]

Sub-pathway: O-acetyl-L-homoserine from L-homoserine
Step 1 of 1: homoserine O-acetyltransferase (EC 2.3.1.31). Genes: metXA (SAMN05421541_1192, A0A1I2KY99)
  L-homoserine + acetyl-CoA = O-acetyl-L-homoserine + CoA [RHEA:13701]
